Organism: Eragrostis curvula

Inferred computationally, by protein orthology, from the curated rice pathway; names of forms and residue numbers follow that pathway's proteins.

Steps:

(1) Auxin efflux transport (plasma membrane)
Reaction: IAA(-) [cytosol] -> IAA(-) [periplasmic space]
Catalyst: (PIN) Auxin efflux transporter [plasma membrane], auxin efflux transmembrane transporter activity
Where:
  IAA(-) = indole-3-acetate
  (PIN) Auxin efflux transporter = any of Homologues of PIN1d, EJB05_41828, Homologues of PIN5b, EJB05_17202
  Homologues of PIN1d = any of EJB05_56759, EJB05_54837, EJB05_55135, EJB05_29673
  Homologues of PIN5b = any of EJB05_48099, EJB05_48098, EJB05_53660

Members (9): EJB05_17202, EJB05_29673, EJB05_41828, EJB05_48098, EJB05_48099, EJB05_53660, EJB05_54837, EJB05_55135, EJB05_56759

Pathway: Polar auxin transport
Plant Reactome R-ECU-8858053; GO: auxin polar transport (GO:0009926)

Parent pathway: Auxin transport; Root gravitropism